Protoheme biosynthesis in Alkalicoccus urumqiensis

Class: Porphyrin-containing compound metabolism. Proteins placed by automatic annotation (unreviewed entries).

Member: coproporphyrinogen III oxidase (coproporphyrin-forming) (EC 1.3.3.15). Genes: C6I21_11120 (A0A2P6MFC0)
  coproporphyrinogen III + 3 O2 = coproporphyrin III + 3 H2O2 [RHEA:43436]
Member: coproporphyrin ferrochelatase (EC 4.99.1.9). Genes: hemH (C6I21_11115, A0A2P6MFD6)
  Fe-coproporphyrin III + 2 H(+) = coproporphyrin III + Fe(2+) [RHEA:49572]
